AGORA2 Corynebacterium coyleae UMB0147 16933 8 1 1: Aminosugar metabolism
Organism: Corynebacterium coyleae UMB0147 16933 8 1 1
10 reactions and 9 genes.

1. Hexosaminidase, EC 3.2.1.52
   N,N-diacetylchitobiose + H2O <=> 2 N-acetyl-D-glucosamine  (cytosol)
   Genes: CYJ45_RS09325

2. UDP-N-Acetylglucosamine Diphosphorylase, EC 2.7.7.23
   N-Acetyl-D-glucosamine 1-phosphate + H+ + UTP => Diphosphate + UDP-N-acetyl-alpha-D-glucosamine(2-)  (cytosol)
   Genes: CYJ45_RS01650 and CYJ45_RS01650

3. UDP-N-acetylglucosamine 2-epimerase, EC 5.1.3.14
   UDP-N-acetyl-alpha-D-glucosamine(2-) <=> UDP-N-acetyl-D-mannosamine  (cytosol)
   Genes: CYJ45_RS06355

4. beta-1,4-N-acetylmannosaminyltransferase, EC 2.4.1.187
   UDP-N-acetyl-D-mannosamine + Undecaprenyl diphospho N-acetyl-glucosamine <=> N-Acetyl-beta-D-mannosaminyl-1,4-N-acetyl-D- glucosaminyldiphosphoundecaprenol + H+ + UDP  (cytosol)

5. UDP-N-acetyl-D-glucosamine 2-epimerase (Hydrolysis), EC 3.2.1.183, 5.1.3.14, 5.1.3.7
   H2O + UDP-N-acetyl-alpha-D-glucosamine(2-) <=> N-acetyl-D-mannosamine + H+ + UDP  (cytosol)
   Genes: CYJ45_RS06355

6. UDP-N-Acetylglucosamine 4-Epimerase, EC 5.1.3.7
   UDP-N-acetyl-alpha-D-glucosamine(2-) <=> UDP-N-acetyl-D-galactosamine(2-)  (cytosol)
   Genes: CYJ45_RS02780 or CYJ45_RS11105

7. UDP-N-acetylglucosamine 1-carboxyvinyltransferase (EC 2.5.1.7)
   Phosphoenolpyruvate + UDP-N-acetyl-alpha-D-glucosamine(2-) <=> phosphate + UDP-N-acetyl-3-O-(1-carboxyvinyl)-D-glucosamine  (cytosol)
   Genes: CYJ45_RS08935

8. UDPgalactopyranose mutase, EC 5.4.99.9
   UDP-D-galactose(2-) => UDP-D-galacto-1,4-furanose  (cytosol)
   Genes: CYJ45_RS09525

9. Glucosamine-6-Phosphate Deaminase, EC 3.5.99.6
   D-Glucosamine 6-phosphate + H2O => D-Fructose 6-phosphate + Ammonium  (cytosol)
   Genes: CYJ45_RS02685

10. Glutamine-Fructose-6-Phosphate Transaminase, EC 2.6.1.16
   D-Fructose 6-phosphate + L-glutamine => D-Glucosamine 6-phosphate + L-glutamate  (cytosol)
   Genes: CYJ45_RS04435